# Ubiquinone and other terpenoid-quinone biosynthesis - Bremerella sp. P1
KEGG pathway brem00130
Organism: Bremerella sp. P1 (Prokaryotes > Bacteria > Planctomycetota > Bremerella)
The steps and any description are KEGG's general ones. This genome's genes are matched to them by orthology.
Class: Metabolism > Metabolism of cofactors and vitamins

[Menaquinone biosynthesis, futalosine pathway (module M00930, partly present)]
1. Chorismate => 3-[(1-Carboxyvinyl)oxy]benzoate. Chorismate <=> 3-[(1-Carboxyvinyl)oxy]benzoate + H2O (R10666, EC 4.2.1.151). Catalysed by chorismate dehydratase: PSR63_21790.
2. 3-[(1-Carboxyvinyl)oxy]benzoate => 6-Amino-6-deoxyfutalosine. S-Adenosyl-L-methionine + 3-[(1-Carboxyvinyl)oxy]benzoate + H2O <=> 6-Amino-6-deoxyfutalosine + L-Methionine + HCO3- (R10667, EC 2.5.1.120). Catalysed by aminodeoxyfutalosine synthase: mqnE (PSR63_03845).
3. 6-Amino-6-deoxyfutalosine => Futalosine. 6-Amino-6-deoxyfutalosine + H2O <=> Futalosine + Ammonia (R10695, EC 3.5.4.40). Catalysed by aminodeoxyfutalosine deaminase: PSR63_19985.
4. Futalosine => Dehypoxanthine futalosine. Reaction R08587. No gene is listed for this step.
5. Dehypoxanthine futalosine => Cyclic dehypoxanthine futalosine. Dehypoxanthine futalosine + S-Adenosyl-L-methionine <=> Cyclic dehypoxanthine futalosine + 5'-Deoxyadenosine + L-Methionine (R08588, EC 1.21.98.1). Catalysed by cyclic dehypoxanthinyl futalosine synthase: mqnC (PSR63_21785).
6. Cyclic dehypoxanthine futalosine => 1,4-Dihydroxy-6-naphthoate. Cyclic dehypoxanthine futalosine <=> 1,4-Dihydroxy-6-naphthoate + Glycerone (R08589, EC 4.1.99.29). Catalysed by 5,8-dihydroxy-2-naphthoate synthase: PSR63_15080.

[Further reactions]
  4-Hydroxybenzoate + all-trans-Polyprenyl diphosphate => 4-Hydroxy-3-polyprenylbenzoate. all-trans-Polyprenyl diphosphate + 4-Hydroxybenzoate <=> 4-Hydroxy-3-polyprenylbenzoate + Diphosphate (R05000, EC 2.5.1.39). Catalysed by 4-hydroxybenzoate polyprenyltransferase: ubiA (PSR63_03840).
  2-Methoxy-6-all-trans-polyprenyl-1,4-benzoquinol => 5-Methoxy-2-methyl-3-(all-trans-polyprenyl)benzene-1,4-diol. S-Adenosyl-L-methionine + 2-Methoxy-6-all-trans-polyprenyl-1,4-benzoquinol <=> S-Adenosyl-L-homocysteine + 5-Methoxy-2-methyl-3-(all-trans-polyprenyl)benzene-1,4-diol (R09737, EC 2.1.1.201). Catalysed by demethylmenaquinone methyltransferase / 2-methoxy-6-polyprenyl-1,4-benzoquinol methylase: ubiE (PSR63_03830).
  Demethylmenaquinol => Menaquinol. Demethylmenaquinol + S-Adenosyl-L-methionine <=> Menaquinol + S-Adenosyl-L-homocysteine (R09736, EC 2.1.1.163). Catalysed by demethylmenaquinone methyltransferase / 2-methoxy-6-polyprenyl-1,4-benzoquinol methylase: ubiE.
  4-Hydroxy-3-polyprenylbenzoate => 2-Polyprenylphenol. 2-Polyprenylphenol + CO2 <=> 4-Hydroxy-3-polyprenylbenzoate (R04985, EC 4.1.1.98). Catalysed by 4-hydroxy-3-polyprenylbenzoate decarboxylase: PSR63_18200; flavin prenyltransferase: PSR63_03835.
  2-Polyprenyl-6-methoxy-1,4-benzoquinone + S-Adenosyl-L-methionine <=> 2-Polyprenyl-3-methyl-6-methoxy-1,4-benzoquinone + S-Adenosyl-L-homocysteine (R08774). Catalysed by demethylmenaquinone methyltransferase / 2-methoxy-6-polyprenyl-1,4-benzoquinol methylase: ubiE.
